L-lysine biosynthesis via DAP pathway in Micromonospora rifamycinica

Class: Amino-acid biosynthesis. Proteins placed by automatic annotation (unreviewed entries).

Sub-pathway: (S)-tetrahydrodipicolinate from L-aspartate
Step 1 of 4: aspartate kinase (EC 2.7.2.4). Genes: GA0070623_4077 (A0A125Q1H0)
  L-aspartate + ATP = 4-phospho-L-aspartate + ADP [RHEA:23776]
Step 2 of 4: aspartate-semialdehyde dehydrogenase (EC 1.2.1.11). Genes: asd (GA0070623_4078, A0A125Q1H2), asd (GA0070623_4943, A0A1C5KBV0)
  L-aspartate 4-semialdehyde + phosphate + NADP(+) = 4-phospho-L-aspartate + NADPH + H(+) [RHEA:24284]
Step 3 of 4: 4-hydroxy-tetrahydrodipicolinate synthase (EC 4.3.3.7). Genes: dapA (GA0070623_2187, A0A109INV9)
  L-aspartate 4-semialdehyde + pyruvate = (2S,4S)-4-hydroxy-2,3,4,5-tetrahydrodipicolinate + H2O + H(+) [RHEA:34171]
Step 4 of 4: 4-hydroxy-tetrahydrodipicolinate reductase (EC 1.17.1.8). Genes: dapB (GA0070623_2195, A0A109INS5)
  (S)-2,3,4,5-tetrahydrodipicolinate + NAD(+) + H2O = (2S,4S)-4-hydroxy-2,3,4,5-tetrahydrodipicolinate + NADH + H(+) [RHEA:35323]
  (S)-2,3,4,5-tetrahydrodipicolinate + NADP(+) + H2O = (2S,4S)-4-hydroxy-2,3,4,5-tetrahydrodipicolinate + NADPH + H(+) [RHEA:35331]

Sub-pathway: LL-2,6-diaminopimelate from (S)-tetrahydrodipicolinate (succinylase route)
Step 1 of 3: 2,3,4,5-tetrahydropyridine-2,6-dicarboxylate N-succinyltransferase (EC 2.3.1.117). Genes: dapD (GA0070623_4681, A0A109IIQ4)
  (S)-2,3,4,5-tetrahydrodipicolinate + succinyl-CoA + H2O = (S)-2-succinylamino-6-oxoheptanedioate + CoA [RHEA:17325]

Sub-pathway: DL-2,6-diaminopimelate from LL-2,6-diaminopimelate
Step 1 of 1: diaminopimelate epimerase (EC 5.1.1.7). Genes: dapF (GA0070623_2122, A0A120F7C4)
  (2S,6S)-2,6-diaminopimelate = meso-2,6-diaminopimelate [RHEA:15393]

Sub-pathway: L-lysine from DL-2,6-diaminopimelate
Step 1 of 1: diaminopimelate decarboxylase (EC 4.1.1.20). Genes: lysA (GA0070623_4830, A0A109IGU4)
  meso-2,6-diaminopimelate + H(+) = L-lysine + CO2 [RHEA:15101]
